Tetrahydrofolate biosynthesis in Rhododendron simsii

Class: Cofactor biosynthesis. Proteins placed by automatic annotation (unreviewed entries).

Sub-pathway: 4-aminobenzoate from chorismate
Step 1 of 2: aminodeoxychorismate synthase (EC 2.6.1.85). Genes: RHSIM_Rhsim09G0110900 (A0A834LDD9)
  chorismate + L-glutamine = 4-amino-4-deoxychorismate + L-glutamate [RHEA:11672]

Sub-pathway: 7,8-dihydrofolate from 2-amino-4-hydroxy-6-hydroxymethyl-7,8-dihydropteridine diphosphate and 4-aminobenzoate
Step 1 of 2: dihydropteroate synthase (EC 2.5.1.15); 2-amino-4-hydroxy-6-hydroxymethyldihydropteridine diphosphokinase (EC 2.7.6.3). Genes: RHSIM_Rhsim09G0126000 (A0A834LER1)
  (7,8-dihydropterin-6-yl)methyl diphosphate + 4-aminobenzoate = 7,8-dihydropteroate + diphosphate [RHEA:19949]
  6-hydroxymethyl-7,8-dihydropterin + ATP = (7,8-dihydropterin-6-yl)methyl diphosphate + AMP + H(+) [RHEA:11412]

Sub-pathway: 5,6,7,8-tetrahydrofolate from 7,8-dihydrofolate
Step 1 of 1: dihydrofolate reductase (EC 1.5.1.3); thymidylate synthase (EC 2.1.1.45). Genes: RHSIM_Rhsim11G0179300 (A0A834LBP0)
  (6S)-5,6,7,8-tetrahydrofolate + NADP(+) = 7,8-dihydrofolate + NADPH + H(+) [RHEA:15009]
  dUMP + (6R)-5,10-methylene-5,6,7,8-tetrahydrofolate = 7,8-dihydrofolate + dTMP [RHEA:12104]
